Organism: Aidingimonas halophila. Proteins placed by automatic annotation (unreviewed entries).

Sub-pathway: L-seryl-tRNA(Sec) from L-serine and tRNA(Sec)
Step 1 of 1: serine--tRNA ligase (EC 6.1.1.11). Genes: serS (SAMN05443545_11133, A0A1H3H6P6)
  tRNA(Sec) + L-serine + ATP = L-seryl-tRNA(Sec) + AMP + diphosphate + H(+) [RHEA:42580]
  tRNA(Ser) + L-serine + ATP = L-seryl-tRNA(Ser) + AMP + diphosphate + H(+) [RHEA:12292]

Pathway: selenocysteinyl-tRNA(Sec) biosynthesis (aminoacyl-trna biosynthesis) in Aidingimonas halophila.
